A KEGG organism pathway
Organism: Sedimentisphaera salicampi (Prokaryotes > Bacteria > Planctomycetota > Sedimentisphaera)
Derived from the reference map by orthology, which does not show that the pathway is active here.

## Reaction sequence 1 (genes listed for only part of it)
1. Malonyl-[acyl-carrier protein] => Malonyl-[acp] methyl ester. Reaction R09543. No gene is listed for this step.
2. Malonyl-[acp] methyl ester => 3-Ketoglutaryl-[acp] methyl ester. Malonyl-[acp] methyl ester + Malonyl-[acyl-carrier protein] <=> 3-Ketoglutaryl-[acp] methyl ester + CO2 + Acyl-carrier protein (R10115, EC 2.3.1.179). Catalysed by 3-oxoacyl-[acyl-carrier-protein] synthase II: fabF_1 (STSP1_00761), fabF_3 (STSP1_02335), fabF_2 (STSP1_02334).
3. 3-Ketoglutaryl-[acp] methyl ester => 3-Hydroxyglutaryl-[acp] methyl ester. 3-Ketoglutaryl-[acp] methyl ester + NADPH + H+ <=> 3-Hydroxyglutaryl-[acp] methyl ester + NADP+ (R10116, EC 1.1.1.100). Catalysed by 3-oxoacyl-[acyl-carrier protein] reductase: fabG_1 (STSP1_00763).
4. 3-Hydroxyglutaryl-[acp] methyl ester => Enoylglutaryl-[acp] methyl ester. 3-Hydroxyglutaryl-[acp] methyl ester <=> Enoylglutaryl-[acp] methyl ester + H2O (R10117, EC 4.2.1.59). Catalysed by 3-hydroxyacyl-[acyl-carrier-protein] dehydratase: fabZ_2 (STSP1_01343), fabZ_3 (STSP1_02336), fabZ_1 (STSP1_01138).
5. Enoylglutaryl-[acp] methyl ester => Glutaryl-[acp] methyl ester. Reaction R10118. No gene is listed for this step.
6. Glutaryl-[acp] methyl ester => 3-Ketopimeloyl-[acp] methyl ester. Glutaryl-[acp] methyl ester + Malonyl-[acyl-carrier protein] <=> 3-Ketopimeloyl-[acp] methyl ester + CO2 + Acyl-carrier protein (R10119, EC 2.3.1.179). Catalysed by 3-oxoacyl-[acyl-carrier-protein] synthase II: fabF_1, fabF_3, fabF_2.
7. 3-Ketopimeloyl-[acp] methyl ester => 3-Hydroxypimeloyl-[acp] methyl ester. 3-Ketopimeloyl-[acp] methyl ester + NADPH + H+ <=> 3-Hydroxypimeloyl-[acp] methyl ester + NADP+ (R10120, EC 1.1.1.100). Catalysed by 3-oxoacyl-[acyl-carrier protein] reductase: fabG_1.
8. 3-Hydroxypimeloyl-[acp] methyl ester => Enoylpimeloyl-[acp] methyl ester. 3-Hydroxypimeloyl-[acp] methyl ester <=> Enoylpimeloyl-[acp] methyl ester + H2O (R10121, EC 4.2.1.59). Catalysed by 3-hydroxyacyl-[acyl-carrier-protein] dehydratase: fabZ_2, fabZ_3, fabZ_1.
9. Enoylpimeloyl-[acp] methyl ester => Pimeloyl-[acyl-carrier protein] methyl ester. Reaction R10122. No gene is listed for this step.
10. Pimeloyl-[acyl-carrier protein] methyl ester => Pimeloyl-[acyl-carrier protein]. Reaction R09725. No gene is listed for this step.

## Further reactions
* Dethiobiotin => Biotin. Dethiobiotin + Sulfur donor + 2 S-Adenosyl-L-methionine + 2 e- + 2 H+ <=> Biotin + 2 L-Methionine + 2 5'-Deoxyadenosine (R01078, EC 2.8.1.6). Catalysed by biotin synthase: bioB (STSP1_01730).
* Biotin => Biotinyl-5'-AMP. ATP + Biotin <=> Diphosphate + Biotinyl-5'-AMP (R01074, EC 6.3.4.15). Catalysed by BirA family transcriptional regulator, biotin operon repressor / biotin---[acetyl-CoA-carboxylase] ligase: birA (STSP1_01772).
* Biotinyl-5'-AMP => Holo-[carboxylase]. Biotinyl-5'-AMP + Apo-[carboxylase] <=> AMP + Holo-[carboxylase] (R05145, EC 6.3.4.15). Catalysed by BirA family transcriptional regulator, biotin operon repressor / biotin---[acetyl-CoA-carboxylase] ligase: birA.

Name of this pathway: Biotin metabolism - Sedimentisphaera salicampi
KEGG pathway pbp00780
Class: Metabolism > Metabolism of cofactors and vitamins
